Organism: Homo sapiens
Evidence: text mining, prediction, high-throughput screens or automatic expansion of pathway diagrams; not curated as such by hand

Text-mined or predicted regulation:
1. Transcription factors without a cited paper, each regulates transcription of [this gene product]: ATF3, NFE2, USF1, USF2 [ENCODE-proximal]; CTCF, ESR1, ETS1, FOS, FOXA1, GATA2, GATA3, HNF4A, MITF, TFAP2C, ZNF263 [PAZAR, DoRothEA confidence D]; NCOA2 [ReMap, DoRothEA confidence D]; SPI1, STAT1 [ARACNe-GTEx, PAZAR, DoRothEA confidence D]

Target: MFSD1
Identifier: Q9H3U5
Protein name: Lysosomal dipeptide transporter MFSD1